One subsystem of AGORA2 Clostridium papyrosolvens DSM 2782, a genome-scale metabolic model of Clostridium papyrosolvens DSM 2782, version 2.01: 4 reactions and 6 genes.

- Dimethylallyl diphosphate + Isopentenyl diphosphate → Geranyl diphosphate + Diphosphate in the cytosol. Dimethylallyltranstransferase (EC 2.5.1.1), encoded by unknown gene and CPAP_RS00190 and (CPAP_RS00190 or CPAP_RS05520) and CPAP_RS00190.
- Geranyl diphosphate + Isopentenyl diphosphate → Farnesyl diphosphate + Diphosphate in the cytosol. Geranyltranstransferase (EC 2.5.1.10), encoded by unknown gene and CPAP_RS00190 and (CPAP_RS00190 or CPAP_RS05520) and CPAP_RS00190.
- Farnesyl diphosphate + Isopentenyl diphosphate → 2-trans,6-trans,10-trans-geranylgeranyl diphosphate(3-) + Diphosphate in the cytosol. Farnesyltranstransferase (EC 2.5.1.29), encoded by CPAP_RS00190 or CPAP_RS11725 or (CPAP_RS00960 or CPAP_RS11730).
- Farnesyl diphosphate + Isopentenyl diphosphate → Diphosphate + trans,trans,cis-Geranylgeranyl diphosphate in the cytosol. Farnesyltranstransferase (Trans, Trans, Cis-Geranylgeranyl Diphosphate-Generating) (EC 2.5.1.-), encoded by CPAP_RS16095.

Subsystem: Cholesterol metabolism